Organism: Actinidia chinensis
Source: MapMan bin assignment (PLAZA 5.0)

Genes assigned to this bin (4):
Actinidia26117, Actinidia37275, Actinidia17979, Actinidia07094

MapMan bin: External stimuli response > light > UV-A/blue light > phototropin-mediated photoperception > phototropin photoreceptor
Identifier: 26.1.2.2.1
Parent bin: External stimuli response > light > UV-A/blue light > phototropin-mediated photoperception
